Histidine metabolism - Neorhizobium sp. SOG26
KEGG pathway neo00340
Organism: Neorhizobium sp. SOG26 (Prokaryotes > Bacteria > Alphaproteobacteria > Neorhizobium)
The steps and any description are KEGG's general ones. This genome's genes are matched to them by orthology.
Class: Metabolism > Amino acid metabolism

## Histidine biosynthesis, PRPP => histidine (module M00026, complete in this genome)
Step 1: 5-Phospho-alpha-D-ribose 1-diphosphate <=> 1-(5-Phospho-D-ribosyl)-ATP. 1-(5-Phospho-D-ribosyl)-ATP + Diphosphate <=> ATP + 5-Phospho-alpha-D-ribose 1-diphosphate (R01071, EC 2.4.2.17). Catalysed by ATP phosphoribosyltransferase: hisG (CYG48_01635); ATP phosphoribosyltransferase regulatory subunit: hisZ (CYG48_01630).
Step 2: 1-(5-Phospho-D-ribosyl)-ATP => Phosphoribosyl-AMP. 1-(5-Phospho-D-ribosyl)-ATP + H2O <=> Phosphoribosyl-AMP + Diphosphate (R04035, EC 3.6.1.31). Catalysed by phosphoribosyl-ATP pyrophosphohydrolase: CYG48_15215.
Step 3: Phosphoribosyl-AMP => 5-(5-Phospho-D-ribosylaminoformimino)-1-(5-phosphoribosyl)-imidazole-4-carboxamide. Phosphoribosyl-AMP + H2O <=> 5-(5-Phospho-D-ribosylaminoformimino)-1-(5-phosphoribosyl)-imidazole-4-carboxamide (R04037, EC 3.5.4.19). Catalysed by phosphoribosyl-AMP cyclohydrolase: CYG48_07745.
Step 4: 5-(5-Phospho-D-ribosylaminoformimino)-1-(5-phosphoribosyl)-imidazole-4-carboxamide <=> N-(5'-Phospho-D-1'-ribulosylformimino)-5-amino-1-(5''-phospho-D-ribosyl)-4-imidazolecarboxamide (R04640, EC 5.3.1.16). Catalysed by phosphoribosylformimino-5-aminoimidazole carboxamide ribotide isomerase: hisA (CYG48_15225).
Step 5: N-(5'-Phospho-D-1'-ribulosylformimino)-5-amino-1-(5''-phospho-D-ribosyl)-4-imidazolecarboxamide => D-erythro-1-(Imidazol-4-yl)glycerol 3-phosphate. N-(5'-Phospho-D-1'-ribulosylformimino)-5-amino-1-(5''-phospho-D-ribosyl)-4-imidazolecarboxamide + L-Glutamine <=> D-erythro-1-(Imidazol-4-yl)glycerol 3-phosphate + 1-(5'-Phosphoribosyl)-5-amino-4-imidazolecarboxamide + L-Glutamate (R04558, EC 4.3.2.10). Catalysed by imidazole glycerol-phosphate synthase subunit HisF: CYG48_15220; imidazole glycerol-phosphate synthase subunit HisH: CYG48_15230.
Step 6: D-erythro-1-(Imidazol-4-yl)glycerol 3-phosphate => 3-(Imidazol-4-yl)-2-oxopropyl phosphate. D-erythro-1-(Imidazol-4-yl)glycerol 3-phosphate <=> 3-(Imidazol-4-yl)-2-oxopropyl phosphate + H2O (R03457, EC 4.2.1.19). Catalysed by imidazoleglycerol-phosphate dehydratase: CYG48_15240.
Step 7: 3-(Imidazol-4-yl)-2-oxopropyl phosphate <=> L-Histidinol phosphate. L-Histidinol phosphate + 2-Oxoglutarate <=> 3-(Imidazol-4-yl)-2-oxopropyl phosphate + L-Glutamate (R03243, EC 2.6.1.9). Catalysed by histidinol-phosphate aminotransferase: CYG48_03325, CYG48_13030.
Step 8: L-Histidinol phosphate => L-Histidinol. L-Histidinol phosphate + H2O <=> L-Histidinol + Orthophosphate (R03013, EC 3.1.3.15). Catalysed by histidinol-phosphatase: hisN (CYG48_11050).
Step 9: L-Histidinol => L-Histidinal. L-Histidinol + NAD+ <=> L-Histidinal + NADH + H+ (R03012, EC 1.1.1.23). Catalysed by histidinol dehydrogenase: hisD (CYG48_00865).
Step 10: L-Histidinal => L-Histidine. L-Histidinal + H2O + NAD+ <=> L-Histidine + NADH + H+ (R01163, EC 1.1.1.23). Catalysed by histidinol dehydrogenase: hisD.

## Further reactions
- Imidazole-4-acetaldehyde => Imidazole-4-acetate. Imidazole-4-acetaldehyde + NAD+ + H2O <=> Imidazole-4-acetate + NADH + H+ (R04065, EC 1.2.1.3). Catalysed by aldehyde dehydrogenase (NAD+): CYG48_19160.
- N-Methylhistamine => Methylimidazole acetaldehyde. N-Methylhistamine + H2O + Oxygen <=> Methylimidazole acetaldehyde + Ammonia + Hydrogen peroxide (R04674, EC 1.4.3.4). Catalysed by monoamine oxidase: CYG48_21650.

## Modules complete in this genome
- Histidine biosynthesis, PRPP => histidine (M00026)
